Organism: Noviherbaspirillum denitrificans. Proteins placed by automatic annotation (unreviewed entries).

Sub-pathway: (S)-dihydroorotate from bicarbonate
Step 1 of 3: carbamoyl-phosphate synthase (glutamine-hydrolyzing) (EC 6.3.5.5); glutaminase (EC 3.5.1.2). Genes: AYR66_05010 (A0A254T9T3)
  hydrogencarbonate + L-glutamine + 2 ATP + H2O = carbamoyl phosphate + L-glutamate + 2 ADP + phosphate + 2 H(+) [RHEA:18633]
  L-glutamine + H2O = L-glutamate + NH4(+) [RHEA:15889]
Step 1 of 3: carbamoyl-phosphate synthase (glutamine-hydrolyzing) (EC 6.3.5.5); carbamoyl-phosphate synthase (ammonia) (EC 6.3.4.16). Genes: carB (AYR66_05015, A0A254TGX6)
  hydrogencarbonate + L-glutamine + 2 ATP + H2O = carbamoyl phosphate + L-glutamate + 2 ADP + phosphate + 2 H(+) [RHEA:18633]
  hydrogencarbonate + NH4(+) + 2 ATP = carbamoyl phosphate + 2 ADP + phosphate + 2 H(+) [RHEA:18029]
Step 2 of 3: aspartate carbamoyltransferase (EC 2.1.3.2). Genes: pyrB (AYR66_11090, A0A254TBP1)
  carbamoyl phosphate + L-aspartate = N-carbamoyl-L-aspartate + phosphate + H(+) [RHEA:20013]
Step 3 of 3: dihydroorotase (EC 3.5.2.3). Genes: pyrC (AYR66_22965, A0A254TGZ5)
  (S)-dihydroorotate + H2O = N-carbamoyl-L-aspartate + H(+) [RHEA:24296]

Sub-pathway: orotate from (S)-dihydroorotate (quinone route)
Step 1 of 1: dihydroorotate dehydrogenase (quinone) (EC 1.3.5.2). Genes: pyrD (AYR66_00790, A0A254T7F3)
  (S)-dihydroorotate + a quinone = orotate + a quinol [RHEA:30187]

Sub-pathway: UMP from orotate
Step 1 of 2: orotate phosphoribosyltransferase (EC 2.4.2.10). Genes: pyrE (AYR66_13575, A0A254TCK5)
  orotidine 5'-phosphate + diphosphate = orotate + 5-phospho-alpha-D-ribose 1-diphosphate [RHEA:10380]
Step 2 of 2: orotidine-5'-phosphate decarboxylase (EC 4.1.1.23). Genes: pyrF (AYR66_20565, A0A254TG66)
  orotidine 5'-phosphate + H(+) = UMP + CO2 [RHEA:11596]

Pathway: UMP biosynthesis via de novo pathway (pyrimidine metabolism) in Noviherbaspirillum denitrificans.
